Wwox
Organism: Rattus norvegicus (translated from human by orthology)
Modification: phosphorylation
Evidence: text mining, prediction, high-throughput screens or automatic expansion of pathway diagrams; not curated as such by hand; the effect may be indirect

Proteins and sites reported downstream:
- Mapt: Ser509 [REACH; PMID 15126504]; Thr523 [REACH; PMID 15126504]; Thr542 [REACH; PMID 15126504]